AGORA2 Bacteroides uniformis ERR1022360: Transport, extracellular
Organism: Bacteroides uniformis ERR1022360
3 reactions.

1. cholesterol diffusion extracellular to periplasm
   cholesterol [extracellular space] <=> cholesterol [periplasm]

2. Orotate diffusion extracellular to periplasm
   Orotate [extracellular space] <=> Orotate [periplasm]

3. Pyridoxal 5-phosphate diffusion extracellular to periplasm
   Pyridoxal 5-phosphate [extracellular space] <=> Pyridoxal 5-phosphate [periplasm]